AGORA2 Campylobacter ureolyticus UMB0112: Vitamin B2 metabolism
Organism: Campylobacter ureolyticus UMB0112
10 reactions and 8 genes.

1. 3,4-Dihydroxy-2-butanone-4-phosphate synthase (DB4PS), EC 4.1.99.12
   D-ribulose 5-phosphate(2-) => 3,4-dihydroxy-2-butanone 4-phosphate + Formate + H+  (cytosol)
   Genes: (CYJ41_RS03265 or CYJ41_RS02340) and CYJ41_RS02340
   MetaNetX MNXR26412

2. riboflavin synthase (RBFSa), EC 2.5.1.9
   4-(1-D-Ribitylamino)-5-aminouracil + 3,4-dihydroxy-2-butanone 4-phosphate => 6,7-Dimethyl-8-(1-D-ribityl)lumazine + 2 H2O + phosphate  (cytosol)
   Genes: CYJ41_RS03555
   MetaNetX MNXR82301

3. riboflavin synthase (RBFSb), EC 2.5.1.9
   2 6,7-Dimethyl-8-(1-D-ribityl)lumazine => 4-(1-D-Ribitylamino)-5-aminouracil + Riboflavin  (cytosol)
   Genes: CYJ41_RS03335
   MetaNetX MNXR84099

4. Riboflavin Kinase (RBFK), EC 2.7.1.26
   ATP + Riboflavin => ADP + FMN + H+  (cytosol)
   Genes: CYJ41_RS01675 and CYJ41_RS01675
   KEGG R00549; MetaNetX MNXR103429

5. FMN Adenylyltransferase (FMNAT), EC 2.7.7.2
   ATP + FMN + H+ => FAD + Diphosphate  (cytosol)
   Genes: CYJ41_RS01675 and CYJ41_RS01675
   Rhea 17240; KEGG R00161; MetaNetX MNXR95501

6. Ferroxidase (FERO), EC 1.16.3.1
   4 Fe2+ + 4 H+ + O2 => 4 Fe3+ + 2 H2O  (cytosol)
   Genes: CYJ41_RS01320
   MetaNetX MNXR2250

7. GTP cyclohydrolase II (GTPCII), EC 3.5.4.25
   GTP + 3 H2O => 2,5-Diamino-6-hydroxy-4-(5-phosphoribosylamino)-pyrimidine + Formate + 2 H+ + Diphosphate  (cytosol)
   Genes: CYJ41_RS03265 or CYJ41_RS02340
   MetaNetX MNXR2835

8. diaminohydroxyphosphoribosylaminopyrimidine deaminase (DHPPDA), EC 3.5.4.26
   2,5-Diamino-6-hydroxy-4-(5-phosphoribosylamino)-pyrimidine + H2O + H+ => 5-Amino-6-(5-phosphoribosylamino)uracil + Ammonium  (cytosol)
   Genes: CYJ41_RS00155 and CYJ41_RS00155
   MetaNetX MNXR82287

9. 5-amino-6-(5-phosphoribosylamino)uracil reductase (APRAUR), EC 1.1.1.193
   5-Amino-6-(5-phosphoribosylamino)uracil + H+ + NADPH => 5-Amino-6-(5-phosphoribitylamino)uracil + NADP+  (cytosol)
   Genes: CYJ41_RS00155
   MetaNetX MNXR745

10. GTP diphosphokinase (GTPDPK), EC 2.7.6.5
   ATP + GTP => AMP + Guanosine 3-diphosphate 5-triphosphate + H+  (cytosol)
   Genes: CYJ41_RS06285
   MetaNetX MNXR69192